Organism: Pygocentrus nattereri. Proteins placed by automatic annotation (unreviewed entries).

Sub-pathway: S-adenosyl-L-methionine from L-methionine
Step 1 of 1: methionine adenosyltransferase (EC 2.5.1.6). Genes: ENSPNAG00000016323.2 (A0A3B4CGW8), ENSPNAG00000018750.2 (A0A3B4CLL4), ENSPNAG00000029178.2 (A0A3B4DEL5), ENSPNAG00000009285.2 (A0A3B4DNV4), ENSPNAG00000017882.2 (A0A3B4E531)
  L-methionine + ATP + H2O = S-adenosyl-L-methionine + phosphate + diphosphate [RHEA:21080]

Not placed at a step:
Other members. Genes: MAT2B (A0A3B4DDV5)

Pathway: S-adenosyl-L-methionine biosynthesis (amino-acid biosynthesis) in Pygocentrus nattereri.
